2561898.4 (emmamglass/ProbioticsAndWomensHealth): Nitrogen metabolism
Organism: Candidatus Campylobacter infans
6 reactions and 12 genes.
The model file names no subsystems; reactions are grouped by the subsystem or pathway that their identifiers have in BiGG, VMH, KEGG or MetaCyc, so a group may be only a fragment of its pathway.
Identifiers like camz:CVIC12175_0145 are KEGG genes, often of other species, which seem to stand in for this genome's matching genes.

1. ammonia:ferricytochrome-c oxidoreductase (rxn03978_c), EC 1.7.2.2
   2 H2O + NH3 + 6 Cytochrome c3+ <=> 7 H+ + Nitrite + 6 Cytochrome c2+  (cytosol)
   Genes: camz:CVIC12175_0145 or camy:CSUIS_0163 or pge:LG71_05990

2. ethylnitronate:oxygen 2-oxidoreductase (nitrite-forming) (rxn14250_c), EC 1.13.12.16
   Ethylnitronate + O2 + H+ + FMNH2 <=> H2O + FMN + Acetaldehyde + Nitrite  (cytosol)
   Genes: camp:CFT03427_1181

3. ammonium-hydroxide:NADP+ oxidoreductase (rxn14028_c), EC 1.7.1.4
   3 NADH + 4 H+ + Nitrite => NH4OH + H2O + 3 NAD  (cytosol)
   Genes: brr:C1N80_10090

4. reduced ferredoxin:dinitrogen oxidoreductase (ATP-hydrolysing) (rxn06874_c), EC 1.18.6.1
   N2 + 16 H2O + 16 ATP + 8 Reducedferredoxin <=> H2 + 16 ADP + 16 Phosphate + 2 NH3 + 6 H+ + 8 Oxidizedferredoxin  (cytosol)
   Genes: dsy:DSY0362 or mhor:MSHOH_0705

5. ATP:carbamate phosphotransferase (rxn01016_c), EC 2.7.2.2
   Carbamate + ATP <=> ADP + Carbamoylphosphate  (cytosol)
   Genes: crx:CRECT_0362 or camp:CFT03427_0326 or ctc:CTC_01706 or haxi:HAALTHF_04080n

6. Nitrile aminohydrolase (rxn00388_c), EC 3.5.5.1, 3.5.5.2, 3.5.5.5
   R-CN + 2 H2O <=> NH3 + Carboxylic acid  (cytosol)
   Genes: cff:CFF8240_0615